Organism: Mycolicibacterium agri. Proteins placed by automatic annotation (unreviewed entries).

Member: D-alanine--D-alanine ligase (EC 6.3.2.4). Genes: ddl (CQY20_03700, A0A2A7NDQ4)
  2 D-alanine + ATP = D-alanyl-D-alanine + ADP + phosphate + H(+) [RHEA:11224]
Member: UDP-N-acetylmuramate dehydrogenase (EC 1.3.1.98). Genes: murB (CQY20_01295, A0A2A7NEX0)
  UDP-N-acetyl-alpha-D-muramate + NADP(+) = UDP-N-acetyl-3-O-(1-carboxyvinyl)-alpha-D-glucosamine + NADPH + H(+) [RHEA:12248]
Member: glutamate racemase (EC 5.1.1.3). Genes: murI (CQY20_24025, A0A2A7MTI6)
  L-glutamate = D-glutamate [RHEA:12813]
Member: UDP-N-acetylmuramoyl-L-alanine--D-glutamate ligase (EC 6.3.2.9). Genes: murD (CQY20_20795, A0A2A7MWF0)
  UDP-N-acetyl-alpha-D-muramoyl-L-alanine + D-glutamate + ATP = UDP-N-acetyl-alpha-D-muramoyl-L-alanyl-D-glutamate + ADP + phosphate + H(+) [RHEA:16429]
Member: UDP-N-acetylglucosamine 1-carboxyvinyltransferase (EC 2.5.1.7). Genes: murA (CQY20_29850, A0A2A7MPB2)
  phosphoenolpyruvate + UDP-N-acetyl-alpha-D-glucosamine = UDP-N-acetyl-3-O-(1-carboxyvinyl)-alpha-D-glucosamine + phosphate [RHEA:18681]
Member: UDP-N-acetylmuramate--L-alanine ligase (EC 6.3.2.8). Genes: murC (CQY20_20810, A0A2A7MVU0)
  UDP-N-acetyl-alpha-D-muramate + L-alanine + ATP = UDP-N-acetyl-alpha-D-muramoyl-L-alanine + ADP + phosphate + H(+) [RHEA:23372]
Member: UDP-N-acetylmuramoyl-L-alanyl-D-glutamate--2,6-diaminopimelate ligase (EC 6.3.2.13). Genes: murE (CQY20_20780, A0A2A7MVY4)
  UDP-N-acetyl-alpha-D-muramoyl-L-alanyl-D-glutamate + meso-2,6-diaminopimelate + ATP = UDP-N-acetyl-alpha-D-muramoyl-L-alanyl-gamma-D-glutamyl-meso-2,6-diaminopimelate + ADP + phosphate + H(+) [RHEA:23676]
Member: peptidoglycan glycosyltransferase (EC 2.4.99.28). Genes: ftsW (CQY20_20800, A0A2A7MXD8)
  [GlcNAc-(1->4)-Mur2Ac(oyl-L-Ala-gamma-D-Glu-L-Lys-D-Ala-D-Ala)](n)-di-trans,octa-cis-undecaprenyl diphosphate + beta-D-GlcNAc-(1->4)-Mur2Ac(oyl-L-Ala-gamma-D-Glu-L-Lys-D-Ala-D-Ala)-di-trans,octa-cis-undecaprenyl diphosphate = [GlcNAc-(1->4)-Mur2Ac(oyl-L-Ala-gamma-D-Glu-L-Lys-D-Ala-D-Ala)](n+1)-di-trans,octa-cis-undecaprenyl diphosphate + di-trans,octa-cis-undecaprenyl diphosphate + H(+) [RHEA:23708]
Member: UDP-N-acetylmuramoyl-tripeptide--D-alanyl-D-alanine ligase (EC 6.3.2.10). Genes: murF (CQY20_20785, A0A2A7MVS2)
  D-alanyl-D-alanine + UDP-N-acetyl-alpha-D-muramoyl-L-alanyl-gamma-D-glutamyl-meso-2,6-diaminopimelate + ATP = UDP-N-acetyl-alpha-D-muramoyl-L-alanyl-gamma-D-glutamyl-meso-2,6-diaminopimeloyl-D-alanyl-D-alanine + ADP + phosphate + H(+) [RHEA:28374]
Member: phospho-N-acetylmuramoyl-pentapeptide-transferase (EC 2.7.8.13). Genes: mraY (CQY20_31225, A0A2A7MPC2), mraY (CQY20_20790, A0A2A7MVV3)
  UDP-N-acetyl-alpha-D-muramoyl-L-alanyl-gamma-D-glutamyl-meso-2,6-diaminopimeloyl-D-alanyl-D-alanine + di-trans,octa-cis-undecaprenyl phosphate = di-trans,octa-cis-undecaprenyl diphospho-N-acetyl-alpha-D-muramoyl-L-alanyl-D-glutamyl-meso-2,6-diaminopimeloyl-D-alanyl-D-alanine + UMP [RHEA:28386]
Member: undecaprenyldiphospho-muramoylpentapeptide beta-N-acetylglucosaminyltransferase (EC 2.4.1.227). Genes: murG (CQY20_20805, A0A2A7MVX2)
  di-trans,octa-cis-undecaprenyl diphospho-N-acetyl-alpha-D-muramoyl-L-alanyl-D-glutamyl-meso-2,6-diaminopimeloyl-D-alanyl-D-alanine + UDP-N-acetyl-alpha-D-glucosamine = di-trans,octa-cis-undecaprenyl diphospho-[N-acetyl-alpha-D-glucosaminyl-(1->4)]-N-acetyl-alpha-D-muramoyl-L-alanyl-D-glutamyl-meso-2,6-diaminopimeloyl-D-alanyl-D-alanine + UDP + H(+) [RHEA:31227]
Member: lipid II isoglutaminyl synthase (glutamine-hydrolyzing) (EC 6.3.5.13); glutaminase (EC 3.5.1.2). Genes: gatD (CQY20_11245, A0A2A7N5S7)
  beta-D-GlcNAc-(1->4)-Mur2Ac(oyl-L-Ala-gamma-D-Glu-L-Lys-D-Ala-D-Ala)-di-trans,octa-cis-undecaprenyl diphosphate + L-glutamine + ATP + H2O = beta-D-GlcNAc-(1->4)-Mur2Ac(oyl-L-Ala-D-isoglutaminyl-L-Lys-D-Ala-D-Ala)-di-trans,octa-cis-undecaprenyl diphosphate + L-glutamate + ADP + phosphate + H(+) [RHEA:57928]
  L-glutamine + H2O = L-glutamate + NH4(+) [RHEA:15889]
Member: lipid II isoglutaminyl synthase (glutamine-hydrolyzing) (EC 6.3.5.13). Genes: murT (CQY20_11240, A0A2A7N4W2)
  beta-D-GlcNAc-(1->4)-Mur2Ac(oyl-L-Ala-gamma-D-Glu-L-Lys-D-Ala-D-Ala)-di-trans,octa-cis-undecaprenyl diphosphate + L-glutamine + ATP + H2O = beta-D-GlcNAc-(1->4)-Mur2Ac(oyl-L-Ala-D-isoglutaminyl-L-Lys-D-Ala-D-Ala)-di-trans,octa-cis-undecaprenyl diphosphate + L-glutamate + ADP + phosphate + H(+) [RHEA:57928]
  beta-D-GlcNAc-(1->4)-Mur2Ac(oyl-L-Ala-gamma-D-Glu-L-Lys-D-Ala-D-Ala)-di-trans,octa-cis-undecaprenyl diphosphate + ATP = beta-D-GlcNAc-(1->4)-Mur2Ac(oyl-L-Ala-gamma-D-O-P-Glu-L-Lys-D-Ala-D-Ala)-di-trans,octa-cis-undecaprenyl diphosphate + ADP [RHEA:59488]
  beta-D-GlcNAc-(1->4)-Mur2Ac(oyl-L-Ala-gamma-D-O-P-Glu-L-Lys-D-Ala-D-Ala)-di-trans,octa-cis-undecaprenyl diphosphate + NH4(+) = beta-D-GlcNAc-(1->4)-Mur2Ac(oyl-L-Ala-D-isoglutaminyl-L-Lys-D-Ala-D-Ala)-di-trans,octa-cis-undecaprenyl diphosphate + phosphate + H(+) [RHEA:57932]
Other members. Genes: CQY20_30190 (A0A2A7MP33), CQY20_23590 (A0A2A7MTT2), CQY20_11725 (A0A2A7N4V2), CQY20_06310 (A0A2A7NBV8), CQY20_02360 (A0A2A7NEB4), CQY20_01290 (A0A2A7NGV3)

Pathway: peptidoglycan biosynthesis (cell wall biogenesis) in Mycolicibacterium agri.
